# Starch and sucrose metabolism - Geoglobus acetivorans
KEGG pathway gac00500
Organism: Geoglobus acetivorans (Prokaryotes > Archaea > Methanobacteriota > Geoglobus)
Derived from the reference map by orthology, which does not show that the pathway is active here.
Class: Metabolism > Carbohydrate metabolism

Reactions
* D-Glucose 1-phosphate <=> D-Glucose 6-phosphate (R08639, EC 5.4.2.2). Catalysed by phosphomannomutase / phosphoglucomutase: GACE_1066.
* D-Glucose 6-phosphate <=> D-Fructose 6-phosphate (R00771, EC 5.3.1.9). Catalysed by glucose-6-phosphate isomerase, archaeal: GACE_0363.
